L-arginine degradation via AST pathway in Franzmannia pantelleriensis

Class: Amino-acid degradation. Proteins placed by automatic annotation (unreviewed entries).

Sub-pathway: L-glutamate and succinate from L-arginine
Step 2 of 5: N-succinylarginine dihydrolase (EC 3.5.3.23). Genes: astB (SAMN05192555_10340, A0A1G9I188)
  N(2)-succinyl-L-arginine + 2 H2O + 2 H(+) = N(2)-succinyl-L-ornithine + 2 NH4(+) + CO2 [RHEA:19533]
Step 4 of 5: succinylglutamate-semialdehyde dehydrogenase (EC 1.2.1.71). Genes: astD (SAMN05192555_10339, A0A1G9I183)
  N-succinyl-L-glutamate 5-semialdehyde + NAD(+) + H2O = N-succinyl-L-glutamate + NADH + 2 H(+) [RHEA:10812]
Step 5 of 5: succinylglutamate desuccinylase (EC 3.5.1.96). Genes: astE (SAMN05192555_103221, A0A1G9IM24)
  N-succinyl-L-glutamate + H2O = L-glutamate + succinate [RHEA:15169]
